Gut microbiome atlas model msp_0666: Reactions with no subsystem (part 2 of 2)
Organism: unclassified Coriobacteriia (metagenomic species pangenome msp_0666)
432 reactions.

reaction | equation | compartment | EC | gene rule | PMID
thiazole phosphate synthesis (xylulose 5-phosphate), yeast-specific | Glycine + H+ + L-Cysteine + D-Xylulose5-phosphate + O-Acetyl-L-homoserine -> 3 H2O + CO2 + NH3 + Pyruvate + Acetate + GABA + 4-Methyl-5--2-phosphoethyl-thiazole | cytosol | - | - | -
Cyclopentanol:NAD+ oxidoreductase | NADH + H+ + Cyclopentanone -> NAD + Cyclopentanol | cytosol | 1.1.1.163 | - | -
D-O-Phosphoserine phosphohydrolase | H2O + D-O-Phosphoserine -> Phosphate + H+ + D-Serine | cytosol | 3.1.3.3 | - | -
2-Propyn-1-al:NAD+ oxidoreductase | H2O + NAD + 2-Propyn-1-al -> NADH + 2 H+ + Propynoate | cytosol | 1.2.1.3 | - | -
dTDPglucose 4-epimerase | dTDPglucose <-> dTDP-galactose | cytosol | 5.1.3.2 | - | -
2-Acetolactate methylmutase | 2-Oxo-3-hydroxyisovalerate -> ALCTT | cytosol | 5.4.99.3, 1.1.1.86 | - | -
(2R,3S)-2,3-dimethylmalate hydro-lyase (dimethylmaleate-forming) | (2R,3S)-2,3-Dimethylmalate <-> H2O + Dimethylmaleic acid | cytosol | 4.2.1.85 | - | -
rxn02425 | H2O + L-methylmalonyl-CoA -> CoA + H+ + Methylmalonate | cytosol | - | - | -
Galactosylglycerol galactohydrolase | H2O + Galactosylglycerol -> Glycerol + Galactose | cytosol | 3.2.1.23 | - | -
(S,S)-Butane-2,3-diol:NAD+ oxidoreductase | NAD + (S,S)-2,3-Butanediol <-> NADH + H+ + (S)-Acetoin | cytosol | 1.1.1.76 | - | -
N-Acetylmuramoyl-Ala amidohydrolase | H2O + N-Acetylmuramoyl-Ala <-> L-Alanine + N-Acetyl-D-muramoate | cytosol | 3.5.1.28 | - | -
N-Acetylmuramoyl-Ala amidohydrolase | H2O + N-Acetylmuramoyl-Ala <-> L-Alanine + N-Acetylmuramate | cytosol | 3.5.1.28 | - | -
3-Phospho-D-erythronate hydro-lyase | 3-Phospho-D-erythronate <-> H2O + Phosphoenol-4-deoxy-3-tetrulosonate | cytosol | 4.2.1.11 | - | -
Androstan-3alpha,17beta-diol:NAD+ oxidoreductase | NADH + H+ + Androstanolone -> NAD + Androstan-3alpha,17beta-diol | cytosol | 1.1.1.53 | - | -
Glycodeoxycholate amidohydrolase | H2O + Glycodeoxycholate <-> Glycine + Deoxycholate | cytosol | 3.5.1.24 | - | -
Taurodeoxycholate amidohydrolase | H2O + Taurodeoxycholate <-> Taurine + Deoxycholate | cytosol | 3.5.1.24 | - | -
ATP:L-methione S-adenosyltransferase | H2O + ATP + Selenomethionine <-> Phosphate + PPi + Se-Adenosylselenomethionine | cytosol | 2.5.1.6 | - | -
dTDP-6-deoxy-L-mannose:NADP+ 4-oxidoreductase | NADPH + H+ + GDP-4-oxo-L-rhamnose -> NADP + GDP-L-rhamnose | cytosol | 1.1.1.133 | - | -
rxn03282 | NAD + 5beta-Cholestane-3alpha,7alpha,26-triol <-> NADH + H+ + 3alpha,7alpha-Dihydroxy-5beta-cholestan-26-al | cytosol | 1.1.1.1 | - | -
3alpha,7alpha-Dihydroxy-5beta-cholestan-26-al:NAD+ oxidoreductase | H2O + NAD + 3alpha,7alpha-Dihydroxy-5beta-cholestan-26-al -> NADH + 2 H+ + 3alpha,7alpha-Dihydroxy-5beta-cholestanate | cytosol | 1.2.1.3 | - | -
Bilirubin beta-diglucuronide glucuronosohydrolase | 2 H2O + 4 H+ + Bilirubin-bisglucuronoside -> 2 Glucuronate + D-Urobilinogen | cytosol | 3.2.1.31 | - | -
Bilirubin beta-diglucuronide glucuronosohydrolase | 2 H2O + 6 H+ + Bilirubin-bisglucuronoside + Donor <-> 2 Glucuronate + D-Urobilinogen + Oxidized donor | cytosol | 1.-.-.-, 3.2.1.31 | - | -
Undecaprenyl-diphospho-N-acetylmuramoyl-(N-acetylglucosamine)- | ATP + NH3 + Undecaprenyl-diphospho-N-acetylmuramoyl--N-acetylglucosamine-L-ala-D-glu-meso-2-6-diaminopimeloyl-D-ala-D-ala -> ADP + Phosphate + H+ + Undecaprenyl-diphospho-N-acetylmuramoyl-(N-acetylglucosamine)-L-alanyl-D-glutaminyl-meso-2,6-diaminopimeloyl-D-alanyl-D-alanine | cytosol | 6.3.1.2 | - | -
Gal-beta1->3GalNAc-beta1->4Gal-beta1->4Glc-beta1->1'Cer | H2O + GA1 -> Galactose + GA2 | cytosol | 3.2.1.23 | - | -
rxn03548 | trans-3-Chloro-2-propene-1-ol -> 2 H+ + 3-Chloroallyl aldehyde | cytosol | 1.1.1.1 | - | -
ADPglucose:sn-glycerol-3-phosphate 2-beta-D-glucosyltransferase | H2O + 3-Chloroallyl aldehyde -> 3 H+ + cis-3-Chloroacrylic acid | cytosol | 1.2.1.3 | - | -
rxn03549 | cis-3-Chloro-2-propene-1-ol -> 2 H+ + 3-Chloroallyl aldehyde | cytosol | 1.1.1.1 | - | -
UDPMurAc(oyl-L-Ala-D-gamma-Glu-L-Lys-D-Ala-D-Ala):undecaprenyl- | Undecaprenylphosphate + UDP-N-acetylmuramoyl-L-alanyl-D-glutamyl-L-lysyl-D-alanyl-D-alanine <-> UMP + N-acetylmuramoyl-L-alanyl-D-glutamyl-L-lysyl-D-alanyl-D-alanine-diphosphoundecaprenol | cytosol | 2.7.8.13 | - | -
UDP-N-acetylglucosamine-N-acetylmuramyl-(pentapeptide)pyrophosphoryl-undecaprenol N-acetylglucosamine transferase | UDP-N-acetylglucosamine + N-acetylmuramoyl-L-alanyl-D-glutamyl-L-lysyl-D-alanyl-D-alanine-diphosphoundecaprenol <-> UDP + Undecaprenyl-diphospho-N-acetylmuramoyl-(N-acetylglucosamine)-L-alanyl-D-glutamyl-L-lysyl-D-alanyl-D-alanine | cytosol | 2.4.1.227 | - | -
Undecaprenyl-diphospho-N-acetylmuramoyl-(N-acetylglucosamine)- | ATP + NH3 + Undecaprenyl-diphospho-N-acetylmuramoyl-(N-acetylglucosamine)-L-alanyl-D-glutamyl-L-lysyl-D-alanyl-D-alanine -> ADP + Phosphate + H+ + Undecaprenyl-diphospho-N-acetylmuramoyl-(N-acetylglucosamine)-L-alanyl-D-glutaminyl-L-lysyl-D-alanyl-D-alanine | cytosol | 6.3.1.2 | - | -
rxn04286 | dTDP-4-oxo-6-deoxy-D-glucose <-> dTDP-3-oxo-6-deoxy-D-glucose | cytosol | - | - | -
CoA:NADP+ oxidoreductase | NADPH + H+ + CoA-disulfide -> NADP + 2 CoA | cytosol | 1.8.1.14 | - | -
di-trans,poly-cis-decaprenyl-diphosphate:isopentenyl-diphosphate | Isopentenyldiphosphate + all trans Decaprenyl diphosphate -> PPi + Bactoprenyl diphosphate | cytosol | 2.5.1.31 | - | -
murein polymerizing transglycosylase 2 (three linked units) | Undecaprenyl-diphospho-N-acetylmuramoyl--N-acetylglucosamine-L-ala-D-glu-meso-2-6-diaminopimeloyl-D-ala-D-ala + two linked disacharide pentapeptide murein units (uncrosslinked, middle of chain) <-> Bactoprenyl diphosphate + three linked disacharide pentapeptide murein units (uncrosslinked, middle of chain) | cytosol | - | - | -
murein crosslinking transpeptidase 1A:(A2pm->D-ala) (periplasm) | three linked disacharide pentapeptide murein units (uncrosslinked, middle of chain) <-> 2 D-Alanine + three disacharide linked murein units (pentapeptide crosslinked tetrapeptide (A2pm->D-ala) tetrapeptide corsslinked tetrapeptide (A2pm->D-ala)) (middle of chain) | cytosol | - | - | -
murein D,D-carboxypeptidase (murein5px4p) (periplasm) | H2O + two disacharide linked murein units, pentapeptide crosslinked tetrapeptide (A2pm->D-ala) (middle of chain) <-> D-Alanine + two disacharide linked murein units, tetrapeptide corsslinked tetrapeptide (A2pm->D-ala) (middle of chain) | cytosol | 3.4.16.4 | - | -
murein D,D-carboxypeptidase (murein5px4px4p) (periplasm) | H2O + three disacharide linked murein units (pentapeptide crosslinked tetrapeptide (A2pm->D-ala) tetrapeptide corsslinked tetrapeptide (A2pm->D-ala)) (middle of chain) <-> D-Alanine + three disacharide linked murein units (tetrapeptide crosslinked tetrapeptide (A2pm->D-ala) & tetrapeptide corsslinked tetrapeptide (A2pm->D-ala)) (middle of chain) | cytosol | 3.4.16.4 | - | -
murein D,D-carboxypeptidase (murein5p5p) (periplasm) | H2O + two linked disacharide pentapeptide murein units (uncrosslinked, middle of chain) <-> D-Alanine + two linked disacharide pentapeptide and tetrapeptide murein units (uncrosslinked, middle of chain) | cytosol | 3.4.16.4 | - | -
murein D,D-carboxypeptidase (murein5p4p) (periplasm) | H2O + two linked disacharide pentapeptide and tetrapeptide murein units (uncrosslinked, middle of chain) <-> D-Alanine + two linked disacharide tetrapeptide murein units (uncrosslinked, middle of chain) | cytosol | 3.4.16.4 | - | -
murein D,D-carboxypeptidase (murein5p3p) (periplasm) | H2O + two linked disacharide pentapeptide and tripeptide murein units (uncrosslinked, middle of chain) <-> D-Alanine + two linked disacharide tetrapeptide and tripeptide murein units (uncrosslinked, middle of chain) | cytosol | 3.4.16.4 | - | -
murein L,D-carboxypeptidase (murein4p3p) (periplasm) | H2O + two linked disacharide tetrapeptide and tripeptide murein units (uncrosslinked, middle of chain) <-> D-Alanine + two linked disacharide tripeptide murein units (uncrosslinked, middle of chain) | cytosol | 3.4.17.13 | - | -
D-alanine-poly(phosphoribitol) ligase | 45 ATP + 45 D-Alanine + Prenol-45n teichoic acid -> 45 PPi + 45 AMP + Prenol-45n teichoic acid-alanine substituted | cytosol | 6.1.1.13 | - | -
murein D,D-endopeptidase (murein5px4p) (periplasm) | H2O + two disacharide linked murein units, pentapeptide crosslinked tetrapeptide (A2pm->D-ala) (middle of chain) <-> two linked disacharide pentapeptide and tetrapeptide murein units (uncrosslinked, middle of chain) | cytosol | - | - | -
FACOAL140(ISO) | ATP + CoA + H+ + fa1 -> PPi + AMP + fa1coa | cytosol | 6.2.1.3 | - | -
FACOAL150(anteiso) | ATP + CoA + H+ + fa4 -> PPi + AMP + fa4coa | cytosol | 6.2.1.3 | - | -
FACOAL150(ISO) | ATP + CoA + H+ + fa3 -> PPi + AMP + fa3coa | cytosol | 6.2.1.3 | - | -
FACOAL160(ISO) | ATP + CoA + H+ + fa6 -> PPi + AMP + fa6coa | cytosol | 6.2.1.3 | - | -
FACOAL170(anteiso) | ATP + CoA + H+ + fa12 -> PPi + AMP + fa12coa | cytosol | 6.2.1.3 | - | -
FACOAL170(ISO) | ATP + CoA + H+ + fa11 -> PPi + AMP + fa11coa | cytosol | 6.2.1.3 | - | -
cpd00155 phosphorylase | Phosphate + H+ + Glycogen <-> Glucose-1-phosphate + glycogen(n-1) | cytosol | 2.4.1.1 | - | -
glycogen phosphorylase | Phosphate + H+ + branching glycogen <-> Glucose-1-phosphate + glycogen(n-1)branch | cytosol | 2.4.1.1 | - | -
Aldehyde:NAD+ oxidoreductase | H2O + NAD + RCHO -> NADH + Carboxylic acid + 2 H+ | cytosol | 1.2.1.3 | - | -
Secondary_alcohol:NAD+ oxidoreductase | NADH + H+ + Ketone -> NAD + Secondary alcohol | cytosol | 1.1.1.1 | - | -
Dethiobiotin:sulfur sulfurtransferase | 2 S-Adenosyl-L-methionine + S + Dethiobiotin -> 2 L-Methionine + BIOT + 2 5'-Deoxyadenosine | cytosol | 2.8.1.6 | - | -
Formate acetyltransferase-glycine | S-Adenosyl-L-methionine + Dihydroflavodoxin + [Formate C-acetyltransferase]-glycine <-> L-Methionine + 5'-Deoxyadenosine + Flavodoxin semiquinone + [Formate C-acetyltransferase]-glycin-2-yl radical | cytosol | 1.97.1.4 | - | -
L-methionine:thioredoxin-disulfide S-oxidoreductase | H2O + L-Methionine + trdox <-> trdrd + L-Methionine (S)-S-oxide | cytosol | 1.8.4.11, 1.8.4.13 | - | -
cysteine synthase (Thiosulfate) | H2S2O3 + O-Acetyl-L-serine + trdrd -> Acetate + Sulfite + L-Cysteine + trdox | cytosol | 4.2.99.8, 2.5.1.47, 2.5.1.49 | - | -
peptide-L-methionine:thioredoxin-disulfide S-oxidoreductase | H2O + trdox + Peptide-L-methionine <-> trdrd + Peptide-L-methionine (S)-S-oxide | cytosol | 1.8.4.11 | - | -
2'-Deoxyribonucleoside diphosphate:oxidized-thioredoxin | trdrd + Ribonucleoside diphosphate -> H2O + 2'-Deoxyribonucleoside diphosphate + trdox | cytosol | 1.17.4.1 | - | -
2'-Deoxyribonucleoside triphosphate:oxydized-thioredoxin | Ribonucleoside triphosphate + trdrd -> H2O + 2'-Deoxyribonucleoside triphosphate + trdox | cytosol | 1.17.4.2 | - | -
L-Histidinal:NAD+ oxidoreductase | 2 NADH + H+ + L-Histidine -> H2O + 2 NAD + L-Histidinal | cytosol | 1.1.1.23 | - | -
2-Lysophosphatidylcholine acylhydrolase | 2 H2O + Lecithin -> 2 Carboxylic acid + 2 H+ + Glycerophosphocholine | cytosol | 3.1.1.5 | - | -
Phosphatidylcholine 2-acylhydrolase | H2O + Lecithin -> Carboxylic acid + H+ + 2-Lysolecithin | cytosol | 3.1.1.4 | - | -
Phosphatidylcholine 1-acylhydrolase | H2O + Lecithin -> Carboxylic acid + H+ + 3-Lysolecithin | cytosol | 3.1.1.32 | - | -
2-Acyl-sn-glycero-3-phosphocholine acylhydrolase | H2O + 3-Lysolecithin -> Carboxylic acid + H+ + Glycerophosphocholine | cytosol | 3.1.1.5 | - | -
(S)-2-Hydroxy-acid:oxygen 2-oxidoreductase | O2 + (S)-2-Hydroxyacid -> H2O2 + 2-Oxo acid | cytosol | 1.1.3.15 | - | -
rxn05778 | NADH + NH3 + 2-Oxo acid -> H2O + NAD + alpha-Amino acid | cytosol | 1.4.1.1, 1.4.1.2, 1.4.1.3, 1.4.1.4, 1.4.1.5, 1.4.1.7, 1.4.1.8, 1.4.1.9, 1.4.1.10, 1.4.1.12, 1.4.1.15, 1.4.1.19, 1.4.1.20 | - | -
rxn05779 | NADPH + NH3 + 2-Oxo acid -> H2O + NADP + alpha-Amino acid | cytosol | 1.4.1.1, 1.4.1.2, 1.4.1.3, 1.4.1.4, 1.4.1.5, 1.4.1.7, 1.4.1.8, 1.4.1.9, 1.4.1.10, 1.4.1.12, 1.4.1.15, 1.4.1.19, 1.4.1.20 | - | -
acyl-[acyl-carrier-protein]:NAD+ oxidoreductase | NADH + H+ + trans-2,3-Dehydroacyl-[acyl-carrier protein] -> NAD + Acyl-[acyl-carrier protein] | cytosol | 1.3.1.9 | - | -
NADH:ubiquinone oxidoreductase | NADH + H+ + Q -> NAD + QH2 | cytosol | 1.6.5.3 | - | -
rxn06285 | S-Adenosyl-L-methionine + DNA adenine -> S-Adenosyl-homocysteine + H+ + DNA 6-methylaminopurine | cytosol | 2.1.1.72 | - | -
tRNA-uridine uracilmutase | tRNA uridine -> tRNA pseudouridine | cytosol | 5.4.99.12 | - | -
Plasmenylcholine 2-acylhydrolase | H2O + Plasmenylcholine -> H+ + 1-Alkenylglycerophosphocholine + Alkanate | cytosol | 3.1.1.4 | - | -
1-(1-Alkenyl)-sn-glycero-3-phosphocholine acylhydrolase | H2O + 1-Alkenylglycerophosphocholine -> H+ + Glycerophosphocholine + Alkenate | cytosol | 3.1.1.5 | - | -
5,10-Methylenetetrahydrofolate:tRNA-UpsiC | 5-10-Methylenetetrahydrofolate + FADH2 + tRNA UpsiC -> FAD + Tetrahydrofolate + tRNA TpsiC | cytosol | 2.1.1.74 | - | -
tRNA-guanine:queuine tRNA-ribosyltransferase | Base Q + tRNA guanine -> H+ + Guanine + tRNA queuine | cytosol | 2.4.2.29 | - | -
(S)-2-haloacid halidohydrolase | H2O + (S)-2-Haloacid <-> 2 H+ + Halide + (R)-2-Hydroxyacid | cytosol | 3.8.1.2, 3.8.1.10 | - | -
Monocarboxylic acid amide amidohydrolase | H2O + Monocarboxylic acid amide -> NH3 + Carboxylic acid | cytosol | 3.5.1.4 | - | -
Hydrogen:ferricytochrome-c3 oxidoreductase | 2 H2 + Ferricytochrome c3 -> 4 H+ + Ferrocytochrome c3 | cytosol | 1.12.2.1 | - | -
UDPglucose:poly(glycerol-phosphate) alpha-D-glucosyltransferase | UDP-glucose + (Glycerophosphate)n <-> UDP + alpha-D-Glucosylpoly(glycerol phosphate) | cytosol | 2.4.1.52 | - | -
S-(2-Hydroxyacyl)glutathione hydrolase | H2O + S-(2-Hydroxyacyl)glutathione -> GSH + 2-Hydroxy carboxylate | cytosol | 3.1.2.6 | - | -
arsenate reductase | 2 GSH + 2 H+ + Arsenate <-> H2O + Oxidized glutathione + Arsenite | cytosol | 1.20.4.1 | - | -
Aminoacyl-tRNA aminoacylhydrolase | H2O + N-Substituted aminoacyl-tRNA -> H+ + tRNA + N-Substituted amino acid | cytosol | 3.1.1.29 | - | -
D-Galactosyl-N-acetyl-D-galactosaminyl-(N-acetylneuraminyl)-D- | H2O + GM1 -> Galactose + GM2 | cytosol | 3.2.1.23 | - | -
Cyanoglycoside glucohydrolase | H2O + Cyanoglycoside -> D-Glucose + Cyanohydrin | cytosol | 3.2.1.21 | - | -
rxn06889 | cis-3-Chloro-2-propene-1-ol -> 2 H+ + cis-3-Chloroallyl aldehyde | cytosol | 1.1.1.1 | - | -
Formyl-L-methionyl peptide amidohydrolase | H2O + Formyl-L-methionyl peptide <-> Formate + H+ + Methionyl peptide | cytosol | 3.5.1.88 | - | -
rubredoxin:superoxide oxidoreductase | 2 H+ + O2- + Reduced rubredoxin <-> H2O2 + Oxidized rubredoxin | cytosol | 1.15.1.2 | - | -
rxn07056 | H2O + Amide -> NH3 + Carboxylic acid | cytosol | 3.5.1.1, 3.5.1.2, 3.5.1.3, 3.5.1.4, 3.5.1.5, 3.5.1.6, 3.5.1.12, 3.5.1.19, 3.5.1.20, 3.5.1.29, 3.5.1.30, 3.5.1.35, 3.5.1.38, 3.5.1.42, 3.5.1.43, 3.5.1.44 | - | -
NADH:quinone oxidoreductase | NADH + H+ + Chinone -> NAD + Quinol | cytosol | 1.6.5.2 | - | -
rxn07846 | 2 GTP <-> 2 PPi + cdiGMP | cytosol | 4.6.1.- | - | -
cyclic bis(3->5')diguanylate 3-guanylylhydrolase | H2O + cdiGMP <-> 5'-Phosphoguanylyl(3'->5')guanosine | cytosol | 3.1.4.52 | - | -
3-oxoacyl-[acyl-carrier-protein] reductase (n-C12:1) | NADPH + H+ + 3-oxo-cis-dodec-5-enoyl-[acyl-carrier protein] -> NADP + (R)-3-hydroxy-cis-dodec-5-enoyl-[acyl-carrier protein] | cytosol | 1.1.1.100 | - | -
3-oxoacyl-[acyl-carrier-protein] reductase (n-C14:1) | NADPH + H+ + 3-oxo-cis-myristol-7-eoyl-[acyl-carrier protein] -> NADP + (R)-3-hydroxy-cis-myristol-7-eoyl-[acyl-carrier protein] | cytosol | 1.1.1.100 | - | -
3-oxoacyl-[acyl-carrier-protein] reductase (n-C16:1) | NADPH + H+ + 3-oxo-cis-palm-9-eoyl-[acyl-carrier protein] -> NADP + (R)-3-hydroxy-cis-palm-9-eoyl-[acyl-carrier protein] | cytosol | 1.1.1.100 | - | -
3-oxoacyl-[acyl-carrier-protein] reductase (n-C18:0) | NADPH + H+ + 3-Oxooctadecanoyl-[acyl-carrier protein] -> NADP + R-3-Hydroxyoctadecanoyl-acyl-carrierprotein- | cytosol | 1.1.1.100 | - | -
3-oxoacyl-[acyl-carrier-protein] reductase (n-C18:1) | NADPH + H+ + 3-oxo-cis-vacc-11-enoyl-[acyl-carrier protein] -> NADP + (R)-3-hydroxy-cis-vacc-11-enoyl-[acyl-carrier protein] | cytosol | 1.1.1.100 | - | -
3-oxoacyl-[acyl-carrier-protein] reductase (n-C4:0) | NADPH + H+ + Acetoacetyl-ACP -> NADP + (R)-3-Hydroxyacyl-[acyl-carrier protein] | cytosol | 1.1.1.100 | - | -
Biotin synthase | S-Adenosyl-L-methionine + S + Dethiobiotin -> L-Methionine + H+ + BIOT + 5'-Deoxyadenosine | cytosol | 2.8.1.6 | - | -
diacylglycerol kinase (n-C12:0) | ATP + 1,2-Diacyl-sn-glycerol didodecanoyl -> ADP + 1,2-didodecanoyl-sn-glycerol 3-phosphate | cytosol | 2.7.1.107 | - | -
diacylglycerol kinase (n-C14:0) | ATP + 1,2-Diacyl-sn-glycerol ditetradecanoyl -> ADP + 1,2-ditetradecanoyl-sn-glycerol 3-phosphate | cytosol | 2.7.1.107 | - | -
diacylglycerol kinase (n-C14:1) | ATP + 1,2-Diacyl-sn-glycerol ditetradec-7-enoyl -> ADP + 1,2-ditetradec-7-enoyl-sn-glycerol 3-phosphate | cytosol | 2.7.1.107 | - | -
diacylglycerol kinase (n-C16:0) | ATP + 1,2-Diacyl-sn-glycerol dihexadecanoyl -> ADP + 1,2-dihexadecanoyl-sn-glycerol 3-phosphate | cytosol | 2.7.1.107 | - | -
diacylglycerol kinase (n-C16:1) | ATP + 1,2-Diacyl-sn-glycerol dihexadec-9-enoyl -> ADP + 1,2-dihexadec-9-enoyl-sn-glycerol 3-phosphate | cytosol | 2.7.1.107 | - | -
diacylglycerol kinase (n-C18:0) | ATP + 1,2-Diacyl-sn-glycerol dioctadecanoyl -> ADP + 1,2-dioctadecanoyl-sn-glycerol 3-phosphate | cytosol | 2.7.1.107 | - | -
diacylglycerol kinase (n-C18:1) | ATP + 1,2-Diacyl-sn-glycerol dioctadec-11-enoyl -> ADP + 1,2-dioctadec-11-enoyl-sn-glycerol 3-phosphate | cytosol | 2.7.1.107 | - | -
enoyl-[acyl-carrier-protein] reductase (NADH) (n-C12:1) | NADH + H+ + trans-3-cis-5-dodecenoyl-[acyl-carrier protein] -> NAD + cis-dodec-5-enoyl-[acyl-carrier protein] | cytosol | 1.3.1.9 | - | -
enoyl-[acyl-carrier-protein] reductase (NADH) (n-C14:1) | NADH + H+ + trans-3-cis-7-myristoleoyl-[acyl-carrier protein] -> NAD + Tetradecenoyl-ACP | cytosol | 1.3.1.9 | - | -
fatty-acyl-ACP hydrolase | H2O + Tetradecenoyl-ACP -> H+ + ACP + tetradecenoate | cytosol | 3.1.2.14 | - | -
enoyl-[acyl-carrier-protein] reductase (NADH) (n-C16:1) | NADH + H+ + trans-3-cis-9-palmitoleoyl-[acyl-carrier protein] -> NAD + Hexadecenoyl-ACP | cytosol | 1.3.1.9 | - | -
fatty-acyl-ACP hydrolase | H2O + Hexadecenoyl-ACP -> H+ + ACP + hexadecenoate | cytosol | 3.1.2.14 | - | -
enoyl-[acyl-carrier-protein] reductase (NADH) (n-C18:0) | NADH + H+ + trans-octadec-2-enoyl-[acyl-carrier protein] -> NAD + Octadecanoyl-ACP | cytosol | 1.3.1.9 | - | -
enoyl-[acyl-carrier-protein] reductase (NADH) (n-C18:1) | NADH + H+ + trans-3-cis-11-vacceoyl-[acyl-carrier protein] -> NAD + Octadecenoyl-ACP | cytosol | 1.3.1.9 | - | -
fatty-acyl-ACP hydrolase | H2O + Octadecenoyl-ACP -> H+ + ACP + octadecenoate | cytosol | 3.1.2.14 | - | -
fatty-acid-CoA ligase (decanoate transport via vectoral Co-A coupling) | ATP + CoA + H+ + Decanoate -> PPi + AMP + Decanoyl-CoA | cytosol | 6.2.1.3 | - | -
fatty-acid-CoA ligase (hexanoate transport via vectoral Co-A coupling) | ATP + CoA + H+ + Hexanoate -> PPi + AMP + Hexanoyl-CoA | cytosol | 6.2.1.3 | - | -
fatty-acid-CoA ligase (octanoate transport via vectoral Co-A coupling) | ATP + CoA + H+ + octanoate -> PPi + AMP + Octanoyl-CoA | cytosol | 6.2.1.3 | - | -
Lysyl-tRNA synthetase | ATP + L-Lysine + H+ + tRNA(Lys) -> PPi + AMP + L-Lysine-tRNA (Lys) | cytosol | 6.1.1.6 | - | -
murein L,D-carboxypeptidase (murein5px4p) (periplasm) | H2O + two disacharide linked murein units, pentapeptide crosslinked tetrapeptide (A2pm->D-ala) (middle of chain) <-> Ala-Ala + two disacharide linked murein units, tripeptide crosslinked tetrapeptide (A2pm->D-ala) (middle of chain) | cytosol | 3.4.17.13 | - | -
murein L,D-carboxypeptidase (murein5p5p) (periplasm) | H2O + two linked disacharide pentapeptide murein units (uncrosslinked, middle of chain) <-> Ala-Ala + two linked disacharide pentapeptide and tripeptide murein units (uncrosslinked, middle of chain) | cytosol | 3.4.17.13 | - | -
Nucleoside triphosphate tripolyhydrolase | H2O + GTP -> H+ + Guanosine + Triphosphate | cytosol | 3.1.5.1 | - | -
Phospholipase A1 (phosphatidylethanolamine, n-C12:0) (periplasm) | H2O + phosphatidylethanolamine didodecanoyl -> H+ + ddca + 2-Acyl-sn-glycero-3-phosphoethanolamine dodecanoyl | cytosol | 3.1.1.32 | - | -
Lysophospholipase L2 (2-acylglycerophosphoethanolamine, n-C12:0) | H2O + 2-Acyl-sn-glycero-3-phosphoethanolamine dodecanoyl -> H+ + Glycerophosphoethanolamine + ddca | cytosol | 3.1.1.5 | - | -
Phospholipase A1 (phosphatidylethanolamine, n-C14:0) (periplasm) | H2O + phosphatidylethanolamine ditetradecanoyl -> H+ + Myristic acid + 2-Acyl-sn-glycero-3-phosphoethanolamine tetradecanoyl | cytosol | 3.1.1.32 | - | -
Lysophospholipase L2 (2-acylglycerophosphoethanolamine, n-C14:0) | H2O + 2-Acyl-sn-glycero-3-phosphoethanolamine tetradecanoyl -> H+ + Glycerophosphoethanolamine + Myristic acid | cytosol | 3.1.1.5 | - | -
Phospholipase A1 (phosphatidylethanolamine, n-C14:1) (periplasm) | H2O + phosphatidylethanolamine ditetradec-7-enoyl -> H+ + tetradecenoate + 2-Acyl-sn-glycero-3-phosphoethanolamine tetradec-7-enoyl | cytosol | 3.1.1.32 | - | -
Lysophospholipase L2 (2-acylglycerophosphoethanolamine, n-C14:1) | H2O + 2-Acyl-sn-glycero-3-phosphoethanolamine tetradec-7-enoyl -> H+ + Glycerophosphoethanolamine + tetradecenoate | cytosol | 3.1.1.5 | - | -
Phospholipase A1 (phosphatidylethanolamine, n-C16:0) (periplasm) | H2O + phosphatidylethanolamine dihexadecanoyl -> H+ + Palmitate + 2-Acyl-sn-glycero-3-phosphoethanolamine (n-C16:0) | cytosol | 3.1.1.32 | - | -
Lysophospholipase L2 (2-acylglycerophosphoethanolamine, n-C16:0) | H2O + 2-Acyl-sn-glycero-3-phosphoethanolamine (n-C16:0) -> H+ + Palmitate + Glycerophosphoethanolamine | cytosol | 3.1.1.5 | - | -
Phospholipase A1 (phosphatidylethanolamine, n-C16:1) (periplasm) | H2O + phosphatidylethanolamine dihexadec-9enoyl -> H+ + hexadecenoate + 2-Acyl-sn-glycero-3-phosphoethanolamine hexadec-9-enoyl | cytosol | 3.1.1.32 | - | -
Lysophospholipase L2 (2-acylglycerophosphoethanolamine, n-C16:1) | H2O + 2-Acyl-sn-glycero-3-phosphoethanolamine hexadec-9-enoyl -> H+ + Glycerophosphoethanolamine + hexadecenoate | cytosol | 3.1.1.5 | - | -
Phospholipase A1 (phosphatidylethanolamine, n-C18:0) (periplasm) | H2O + phosphatidylethanolamine dioctadecanoyl -> H+ + ocdca + 2-Acyl-sn-glycero-3-phosphoethanolamine (n-C18:0) | cytosol | 3.1.1.32 | - | -
Lysophospholipase L2 (2-acylglycerophosphoethanolamine, n-C18:0) | H2O + 2-Acyl-sn-glycero-3-phosphoethanolamine (n-C18:0) -> H+ + Glycerophosphoethanolamine + ocdca | cytosol | 3.1.1.5 | - | -
Phospholipase A1 (phosphatidylethanolamine, n-C18:1) (periplasm) | H2O + phosphatidylethanolamine dioctadec-11-enoyl -> H+ + octadecenoate + 2-Acyl-sn-glycero-3-phosphoethanolamine octadec-11-enoyl | cytosol | 3.1.1.32 | - | -
Lysophospholipase L2 (2-acylglycerophosphoethanolamine, n-C18:1) | H2O + 2-Acyl-sn-glycero-3-phosphoethanolamine octadec-11-enoyl -> H+ + Glycerophosphoethanolamine + octadecenoate | cytosol | 3.1.1.5 | - | -
Phospholipase A2 (phosphatidylethanolamine, n-C12:0) (periplasm) | H2O + phosphatidylethanolamine didodecanoyl -> H+ + ddca + 1-Acyl-sn-glycero-3-phosphoethanolamine dodecanoyl | cytosol | 3.1.1.4 | - | -
Lysophospholipase L1 (2-acylglycerophosphoethanolamine, n-C12:0) (periplasm) | H2O + 1-Acyl-sn-glycero-3-phosphoethanolamine dodecanoyl -> H+ + Glycerophosphoethanolamine + ddca | cytosol | 3.1.1.5 | - | -
Phospholipase A2 (phosphatidylethanolamine, n-C14:0) (periplasm) | H2O + phosphatidylethanolamine ditetradecanoyl -> H+ + Myristic acid + 1-Acyl-sn-glycero-3-phosphoethanolamine tetradecanoyl | cytosol | 3.1.1.4 | - | -
Lysophospholipase L1 (2-acylglycerophosphoethanolamine, n-C14:0) (periplasm) | H2O + 1-Acyl-sn-glycero-3-phosphoethanolamine tetradecanoyl -> H+ + Glycerophosphoethanolamine + Myristic acid | cytosol | 3.1.1.5 | - | -
Phospholipase A2 (phosphatidylethanolamine, n-C14:1) (periplasm) | H2O + phosphatidylethanolamine ditetradec-7-enoyl -> H+ + tetradecenoate + 1-Acyl-sn-glycero-3-phosphoethanolamine tetradec-7-enoyl | cytosol | 3.1.1.4 | - | -
Lysophospholipase L1 (2-acylglycerophosphoethanolamine, n-C14:1) (periplasm) | H2O + 1-Acyl-sn-glycero-3-phosphoethanolamine tetradec-7-enoyl -> H+ + Glycerophosphoethanolamine + tetradecenoate | cytosol | 3.1.1.5 | - | -
Phospholipase A2 (phosphatidylethanolamine, n-C16:0) (periplasm) | H2O + phosphatidylethanolamine dihexadecanoyl -> H+ + Palmitate + 1-Acyl-sn-glycero-3-phosphoethanolamine hexadecanoyl | cytosol | 3.1.1.4 | - | -
Lysophospholipase L1 (2-acylglycerophosphoethanolamine, n-C16:0) (periplasm) | H2O + 1-Acyl-sn-glycero-3-phosphoethanolamine hexadecanoyl -> H+ + Palmitate + Glycerophosphoethanolamine | cytosol | 3.1.1.5 | - | -
Phospholipase A2 (phosphatidylethanolamine, n-C16:1) (periplasm) | H2O + phosphatidylethanolamine dihexadec-9enoyl -> H+ + hexadecenoate + 1-Acyl-sn-glycero-3-phosphoethanolamine hexadec-9-enoyl | cytosol | 3.1.1.4 | - | -
Lysophospholipase L1 (2-acylglycerophosphoethanolamine, n-C16:1) (periplasm) | H2O + 1-Acyl-sn-glycero-3-phosphoethanolamine hexadec-9-enoyl -> H+ + Glycerophosphoethanolamine + hexadecenoate | cytosol | 3.1.1.5 | - | -
Phospholipase A2 (phosphatidylethanolamine, n-C18:1) (periplasm) | H2O + phosphatidylethanolamine dioctadec-11-enoyl -> H+ + L-2-Lysophosphatidylethanolamine + octadecenoate | cytosol | 3.1.1.4 | - | -
polyphosphate kinase | ATP + Phosphate + H+ <-> ADP + PPi | cytosol | 2.7.4.1 | - | -
fatty-acid--CoA ligase (n-C26:0), peroxisomal | ATP + CoA + H+ + hexacosanoate -> PPi + AMP + Hexacosanoyl-CoA | cytosol | 6.2.1.3 | - | -
fatty-acid--CoA ligase (n-C24:0), peroxisomal | ATP + CoA + H+ + tetracosanoate -> PPi + AMP + Lignoceroyl-CoA | cytosol | 6.2.1.3 | - | -
fatty-acyl-ACP hydrolase | H2O + Octadecynoyl-ACP -> H+ + ACP + octadecynoate | cytosol | 3.1.2.14 | - | -
fatty-acid--CoA ligase (octadecynoate) | ATP + CoA + H+ + octadecynoate -> PPi + AMP + Octadecynoyl-CoA | cytosol | 6.2.1.3 | - | -
NADH dehydrogenase, mitochondrial | NADH + H+ + Ubiquinone-6 -> NAD + Ubiquinol-6 | cytosol | 1.6.99.3 | - | -
biotin synthase | S + Dethiobiotin -> 2 H+ + BIOT | cytosol | 2.8.1.6 | - | -
4-amino-5-hydroxymethyl-2-methylpyrimidine synthetase | AIR -> Phosphate + Glycolaldehyde + Toxopyrimidine | cytosol | - | - | -
cytosine 5-methyltransferase | S-Adenosyl-L-methionine + Cytosine -> S-Adenosyl-homocysteine + H+ + 5-Methylcytosine | cytosol | 2.1.1.37 | - | -
dihydroxy-acid dehydratase (2,3-dihydroxy-3-methylpentanoate) | 2,3-Dihydroxy-3-methylvalerate -> H2O + (R)-2-Oxo-3-methylpentanoate | cytosol | 4.2.1.9 | - | -
alpha-N-arabinofuranosidase | 2 H2O + Arabinan <-> 3 L-Arabinose | cytosol | 3.2.1.55 | - | -
fatty-acid--CoA ligase (Iso-C16:1) | ATP + CoA + Fatty acid (Iso-C16:1) -> PPi + AMP + Iso-C16:1 CoA | cytosol | 6.2.1.3 | - | -
fatty-acid--CoA ligase (anteiso-C17:1) | ATP + CoA + Fatty acid (Anteiso-C17:1) -> PPi + AMP + Anteiso-C17:1 CoA | cytosol | 6.2.1.3 | - | -
fatty-acid--CoA ligase (Iso-C17:1) | ATP + CoA + Fatty acid (Iso-C17:1) -> PPi + AMP + Iso-C17:1 CoA | cytosol | 6.2.1.3 | - | -
dCMP deaminase (CMP) | H2O + CMP + H+ -> NH3 + UMP | cytosol | 3.5.4.12 | - | -
NAD kinase (dTTP) | NAD + TTP -> NADP + dTDP | cytosol | 2.7.1.23 | - | -
2,3-diketo-5-methylthio-1-phosphopentane degradation reaction | 3 H2O + 2,3-diketo5-methylthio-1-phosphopentane -> Phosphate + Formate + 7 H+ + 4-methylthio 2-oxobutyrate | cytosol | - | - | -
Phosphatidylglycerol phosphate phosphatase (Ecoli) | H2O + Phosphatidylglycerophosphate -> Phosphate + H+ + Phospatidylglycerol (Ecoli) | cytosol | 3.1.3.27 | - | -
CDP-glycerol:poly(glycerophosphate) glycerophosphotransferase | 45 CDPglycerol + N-Acetyl-beta-D-mannosaminyl-1,4-N-acetyl-D- glucosaminyldiphosphoundecaprenol -> 45 CMP + Prenol-45n teichoic acid | cytosol | 2.7.8.12 | - | -
Poly(glycerol-phosphate) alpha-glucosyltransferase | 45 UDP-glucose + Prenol-45n teichoic acid -> 45 UDP + Prenol-45n teichoic acid-glucose substituted | cytosol | 2.4.1.52 | - | -
isoheptadecanoyl-Diacylglycerol kinase | ATP + 1,2-Diisoheptadecanoyl-sn-glycerol -> ADP + 1,2-diisoheptadecanoyl-sn-glycerol 3-phosphate | cytosol | 2.7.1.107 | - | -
anteisoheptadecanoyl-Diacylglycerol kinase | ATP + 1,2-Dianteisoheptadecanoyl-sn-glycerol -> ADP + 1,2-dianteisoheptadecanoyl-sn-glycerol 3-phosphate | cytosol | 2.7.1.107 | - | -
isotetradecanoyl-Diacylglycerol kinase | ATP + 1,2-Diisotetradecanoyl-sn-glycerol -> ADP + 1,2-diisotetradecanoyl-sn-glycerol 3-phosphate | cytosol | 2.7.1.107 | - | -
isopentadecanoyl-Diacylglycerol kinase | ATP + 1,2-Diisopentadecanoyl-sn-glycerol -> ADP + 1,2-diisopentadecanoyl-sn-glycerol 3-phosphate | cytosol | 2.7.1.107 | - | -
anteisopentadecanoyl-Diacylglycerol kinase | ATP + 1,2-Dianteisopentadecanoyl-sn-glycerol -> ADP + 1,2-dianteisopentadecanoyl-sn-glycerol 3-phosphate | cytosol | 2.7.1.107 | - | -
isohexadecanoyl-Diacylglycerol kinase | ATP + 1,2-Diisohexadecanoyl-sn-glycerol -> ADP + 1,2-diisohexadecanoyl-sn-glycerol 3-phosphate | cytosol | 2.7.1.107 | - | -
palmitoyl-lipoteichoic acid synthesis (n=24), linked, unsubstituted | 24 CDPglycerol + Diglucosyl-1,2 dipalmitoylglycerol -> 24 CMP + Palmitoyllipoteichoic acid (n=24), linked, unsubstituted | cytosol | 2.7.8.12 | - | -
palmitoyl-lipoteichoic acid synthesis (n=24), linked, glucose substituted | 24 UDP-glucose + Palmitoyllipoteichoic acid (n=24), linked, unsubstituted -> 24 UDP + Palmitoyllipoteichoic acid (n=24), linked, glucose substituted | cytosol | 2.4.1.52 | - | -
myristoyl-lipoteichoic acid synthesis (n=24), linked, unsubstituted | 24 CDPglycerol + Diglucosyl-1,2 dimyristoylglycerol -> 24 CMP + Myristoyllipoteichoic acid (n=24), linked, unsubstituted | cytosol | 2.7.8.12 | - | -
myristoyl-lipoteichoic acid synthesis (n=24), linked, glucose substituted | 24 UDP-glucose + Myristoyllipoteichoic acid (n=24), linked, unsubstituted -> 24 UDP + Myristoyllipoteichoic acid (n=24), linked, glucose substituted | cytosol | 2.4.1.52 | - | -
stearoyl-lipoteichoic acid synthesis (n=24), linked, unsubstituted | 24 CDPglycerol + Diglucosyl-1,2 distearoylglycerol -> 24 CMP + Stearoyllipoteichoic acid (n=24), linked, unsubstituted | cytosol | 2.7.8.12 | - | -
stearoyl-lipoteichoic acid synthesis (n=24), linked, glucose substituted | 24 UDP-glucose + Stearoyllipoteichoic acid (n=24), linked, unsubstituted -> 24 UDP + Stearoyllipoteichoic acid (n=24), linked, glucose substituted | cytosol | 2.4.1.52 | - | -
isoheptadecanoyl-lipoteichoic acid synthesis (n=24), linked, unsubstituted | 24 CDPglycerol + Diglucosyl-1,2 diisoheptadecanoylglycerol -> 24 CMP + Isoheptadecanoyllipoteichoic acid (n=24), linked, unsubstituted | cytosol | 2.7.8.12 | - | -
isoheptadecanoyl-lipoteichoic acid synthesis (n=24), linked, glucose substituted | 24 UDP-glucose + Isoheptadecanoyllipoteichoic acid (n=24), linked, unsubstituted -> 24 UDP + Isoheptadecanoyllipoteichoic acid (n=24), linked, glucose substituted | cytosol | 2.4.1.52 | - | -
anteisoheptadecanoyl-lipoteichoic acid synthesis (n=24), linked, unsubstituted | 24 CDPglycerol + Diglucosyl-1,2 dianteisoheptadecanoylglycerol -> 24 CMP + Anteisoheptadecanoyllipoteichoic acid (n=24), linked, unsubstituted | cytosol | 2.7.8.12 | - | -
anteisoheptadecanoyl-lipoteichoic acid synthesis (n=24), linked, glucose substituted | 24 UDP-glucose + Anteisoheptadecanoyllipoteichoic acid (n=24), linked, unsubstituted -> 24 UDP + Anteisoheptadecanoyllipoteichoic acid (n=24), linked, glucose substituted | cytosol | 2.4.1.52 | - | -
isotetradecanoyl-lipoteichoic acid synthesis (n=24), linked, unsubstituted | 24 CDPglycerol + Diglucosyl-1,2 diisotetradecanoylglycerol -> 24 CMP + Isotetradecanoyllipoteichoic acid (n=24), linked, unsubstituted | cytosol | 2.7.8.12 | - | -
isotetradecanoyl-lipoteichoic acid synthesis (n=24), linked, glucose substituted | 24 UDP-glucose + Isotetradecanoyllipoteichoic acid (n=24), linked, unsubstituted -> 24 UDP + Isotetradecanoyllipoteichoic acid (n=24), linked, glucose substituted | cytosol | 2.4.1.52 | - | -
isopentadecanoyl-lipoteichoic acid synthesis (n=24), linked, unsubstituted | 24 CDPglycerol + Diglucosyl-1,2 diisopentadecanoylglycerol -> 24 CMP + Isopentadecanoyllipoteichoic acid (n=24), linked, unsubstituted | cytosol | 2.7.8.12 | - | -
isopentadecanoyl-lipoteichoic acid synthesis (n=24), linked, glucose substituted | 24 UDP-glucose + Isopentadecanoyllipoteichoic acid (n=24), linked, unsubstituted -> 24 UDP + Isopentadecanoyllipoteichoic acid (n=24), linked, glucose substituted | cytosol | 2.4.1.52 | - | -
anteisopentadecanoyl-lipoteichoic acid synthesis (n=24), linked, unsubstituted | 24 CDPglycerol + Diglucosyl-1,2 dianteisopentadecanoylglycerol -> 24 CMP + Anteisopentadecanoyllipoteichoic acid (n=24), linked, unsubstituted | cytosol | 2.7.8.12 | - | -
anteisopentadecanoyl-lipoteichoic acid synthesis (n=24), linked, glucose substituted | 24 UDP-glucose + Anteisopentadecanoyllipoteichoic acid (n=24), linked, unsubstituted -> 24 UDP + Anteisopentadecanoyllipoteichoic acid (n=24), linked, glucose substituted | cytosol | 2.4.1.52 | - | -
isohexadecanoyl-lipoteichoic acid synthesis (n=24), linked, unsubstituted | 24 CDPglycerol + Diglucosyl-1,2 diisohexadecanoylglycerol -> 24 CMP + Isohexadecanoyllipoteichoic acid (n=24), linked, unsubstituted | cytosol | 2.7.8.12 | - | -
isohexadecanoyl-lipoteichoic acid synthesis (n=24), linked, glucose substituted | 24 UDP-glucose + Isohexadecanoyllipoteichoic acid (n=24), linked, unsubstituted -> 24 UDP + Isohexadecanoyllipoteichoic acid (n=24), linked, glucose substituted | cytosol | 2.4.1.52 | - | -
fatty-acid--CoA ligase (Iso-C14:0) | ATP + CoA + H+ + fa1 -> PPi + AMP + Iso-C14:0 CoA | cytosol | 6.2.1.3 | - | -
fatty-acid--CoA ligase (anteiso-C15:0) | ATP + CoA + H+ + fa4 -> PPi + AMP + Anteiso-C15:0 CoA | cytosol | 6.2.1.3 | - | -
fatty-acid--CoA ligase (Iso-C15:0) | ATP + CoA + H+ + fa3 -> PPi + AMP + Iso-C15:0 CoA | cytosol | 6.2.1.3 | - | -
fatty-acid--CoA ligase (Iso-C16:0) | ATP + CoA + H+ + fa6 -> PPi + AMP + Iso-C16:0 CoA | cytosol | 6.2.1.3 | - | -
fatty-acid--CoA ligase (anteiso-C17:0) | ATP + CoA + H+ + fa12 -> PPi + AMP + Anteiso-C17:0 CoA | cytosol | 6.2.1.3 | - | -
fatty-acid--CoA ligase (Iso-C17:0) | ATP + CoA + H+ + fa11 -> PPi + AMP + Iso-C17:0 CoA | cytosol | 6.2.1.3 | - | -
S-Adenosyl-L-methionine:tRNA (guanine-N1-)-methyltransferase | S-Adenosyl-L-methionine + tRNA guanine -> S-Adenosyl-homocysteine + H+ + tRNA containing N1-methylguanine | cytosol | 2.1.1.31 | - | -
S-Adenosyl-L-methionine:tRNA (guanine-N7-)-methyltransferase | S-Adenosyl-L-methionine + tRNA guanine -> S-Adenosyl-homocysteine + tRNA containing N7-methylguanine | cytosol | 2.1.1.33 | - | -
rxn11599 | H2O + Penicillin G -> H+ + Benzylpenicilloic acid | cytosol | 3.5.2.6 | - | -
Plasmenylcholine 2-acylhydrolase | H2O + Plasmenylcholine -> Carboxylic acid + H+ + 1-Alkenylglycerophosphocholine | cytosol | 3.1.1.4 | - | -
ferrochelatase | Fe2+ + Protoporphyrin <-> Heme + 2 H+ | cytosol | - | - | -
muconate cycloisomerase | H+ + cis,cis-Muconate <-> mucolactone | cytosol | 5.5.1.1 | - | -
(3R)-3-Hydroxyacyl-CoA:NADP+ oxidoreductase | NADPH + H+ + 3-Oxodecanoyl-CoA <-> NADP + (R)-Hydroxydecanoyl-CoA | cytosol | 1.1.1.36 | - | -
(R)-Hydroxyacyl-CoA:NADP oxidoreductase | NADPH + H+ + 3-Oxododecanoyl-CoA <-> NADP + (R)-3-Hydroxydodecanoyl-CoA | cytosol | 1.1.1.36 | - | -
(3R)-3-Hydroxyacyl-CoA:NADP+ oxidoreductase | NADPH + H+ + 3-Oxotetradecanoyl-CoA <-> NADP + (R)-3-hydroxytetradecanoyl-coa | cytosol | 1.1.1.36 | - | -
(3R)-3-Hydroxyacyl-CoA:NADP+ oxidoreductase | NADPH + H+ + 3-Oxohexanoyl-CoA <-> NADP + (R)-Hydroxyhexanoyl-CoA | cytosol | 1.1.1.36 | - | -
(3R)-3-Hydroxyacyl-CoA:NADP+ oxidoreductase | NADPH + H+ + 3-Oxooctanoyl-CoA <-> NADP + (R)-Hydroxyoctanoyl-CoA | cytosol | 1.1.1.36 | - | -
adenine phosphoribosyltransferase | PPi + AICAR <-> PRPP + C04051 | cytosol | 2.4.2.7 | - | -
3-Hydroxybutyryl-CoA-hydratase | H2O + Crotonyl-CoA <-> 3-Hydroxybutyryl-CoA | cytosol | - | - | -
3-Hydroxybutyryl-CoA-reductase | NAD + 3-Hydroxybutyryl-CoA <-> NADH + H+ + Acetoacetyl-CoA | cytosol | - | - | -
NADH dehydrogenase (methylmenaquinone7 & no proton) | NADH + H+ + methylmenaquinone 7 -> NAD + methymenaquinol 7 | cytosol | 1.6.99.3 | - | -
proline oxidase | L-Proline + Ubiquinone-8 -> H+ + 1-Pyrroline-5-carboxylate + Ubiquinol-8 | cytosol | 1.5.1.2 | - | -
Peptidoglycan subunit synthesis | 2 Undecaprenyl-diphospho-N-acetylmuramoyl--N-acetylglucosamine-L-ala-D-glu-meso-2-6-diaminopimeloyl-D-ala-D-ala -> 2 H+ + 2 Bactoprenyl diphosphate + two linked disacharide pentapeptide murein units (uncrosslinked, middle of chain) | cytosol | - | - | -
[enzyme]-S-sulfanylcysteine:tRNA-uridine sulfurtransferase(ATP-hydrolysing) | ATP + tRNA uridine + C15812 <-> PPi + AMP + C15811 + tRNA containing s2U | cytosol | 2.8.1.4 | - | -
3,4-dihydroxy-L-phenylalanine:oxygen 4,5-oxidoreductase(decyclizing) | O2 + L-Dopa -> 4,5-seco-Dopa | cytosol | 1.13.11.- | - | -
AMP,sulfite:(acceptor) oxidoreductase | AMP + Cytochrome c3+ + Selenite -> 2 H+ + Cytochrome c2+ + Adenylylselenate | cytosol | 1.8.99.2 | - | -
AMP,sulfite:(acceptor) oxidoreductase | 2 Cytochrome c2+ + Adenylylselenate -> AMP + 2 Cytochrome c3+ + Selenite | cytosol | 1.8.99.2 | - | -
Nitrite:(acceptor) oxidoreductase | 2 H+ + 2 Cytochrome c2+ + Nitrate -> H2O + Nitrite + 2 Cytochrome c3+ | cytosol | 1.7.99.4 | - | -
ATP:[protein]-L-tyrosine O-phosphotransferase (receptor-type) | ATP + Protein tyrosine -> ADP + Protein tyrosine phosphate | cytosol | 2.7.10.1, 2.7.10.2, 2.7.12.1, 2.7.12.2 | - | -
Protein-tyrosine-phosphate phosphohydrolase | H2O + Protein tyrosine phosphate -> Phosphate + H+ + Protein tyrosine | cytosol | 3.1.3.48 | - | -
thiol-containing-reductant:hydroperoxide oxidoreductase | 2 RSH + ROOH <-> H2O + ROH + R-S-S-R | cytosol | 1.11.1.15 | - | -
thiol-containing-reductant:hydroperoxide oxidoreductase | H2O + Alcohol + R-S-S-R -> 2 RSH + ROOH | cytosol | 1.11.1.15 | - | -